IMP biosynthesis via salvage pathway in Modestobacter caceresii

Class: Purine metabolism. Proteins placed by automatic annotation (unreviewed entries).

Sub-pathway: IMP from hypoxanthine
Step 1 of 1: hypoxanthine phosphoribosyltransferase (EC 2.4.2.8). Genes: IN07_06880 (A0A098YAF6)
  GMP + diphosphate = guanine + 5-phospho-alpha-D-ribose 1-diphosphate [RHEA:25424]
  IMP + diphosphate = hypoxanthine + 5-phospho-alpha-D-ribose 1-diphosphate [RHEA:17973]
